Non-phosphorylated Entner-Doudoroff pathway in Methanocorpusculum labreanum Z

Genome GCF_000015765.1 (Euryarchaeota); 1 of 11 orthologous groups present.

- Gdh, Glucose 1-dehydrogenase (COG1063; EC 1.1.1.47): MLAB_RS04005 (WP_011833136.1, 357 aa)
Not found in this genome: Gld (COG2303), Gnl (COG3386), GntK (COG3265), GntF (COG1070), Gad (COG4948), CutA (COG1529), CutB (COG1319), CutC (COG2080), GckA (COG2379), GarK (COG1929)
